Valine, leucine and isoleucine degradation in Thermotoga profunda AZM34c06
Subsystem of EMBL GEMs Thermotoga profunda AZM34c06, a genome-scale metabolic model of Thermotoga profunda AZM34c06. It holds 4 reactions and 1 gene.
The model file names no subsystems; reactions are grouped by the subsystem or pathway that their identifiers have in BiGG, VMH, KEGG or MetaCyc, so a group may be only a fragment of its pathway.

reaction | equation | compartment | EC | gene rule | PMID
2 Methylprop 2 enoyl CoA  2 Methylbut 2 enoyl CoA | H2O + Trans-2-Methylbut-2-enoyl-CoA ⇌ (S)-3-Hydroxy-2-methylbutyryl-CoA | cytosol | 4.2.1.17 | - | -
3 hydroxyacyl CoA dehydrogenase  2 Methylacetoacetyl CoA | NAD+ + (S)-3-Hydroxy-2-methylbutyryl-CoA ⇌ H+ + NADH + 2-Methyl-3-acetoacetyl-CoA | cytosol | 1.1.1.35 | - | -
2-Methylacetyl-CoA thiolase | CoA + 2-Methyl-3-acetoacetyl-CoA → Acetyl-CoA + Propanoyl-CoA | cytosol | 2.3.1.9 | WP_041081035.1 | -
2-oxoisovalerate dehydrogenase (acylating; 3-methyl-2-oxopentanoate) | (S)-3-Methyl-2-oxopentanoate + CoA + NAD+ → CO2 + NADH + 2-Methylbutanoyl-CoA | cytosol | 1.2.1.25 | - | -